Phosphatidylglycerol biosynthesis in Bambusicola thoracicus

Class: Phospholipid metabolism. Proteins placed by automatic annotation (unreviewed entries).

Sub-pathway: phosphatidylglycerol from CDP-diacylglycerol
Step 1 of 2: CDP-diacylglycerol--glycerol-3-phosphate 1-phosphatidyltransferase (EC 2.7.8.5). Genes: CIB84_002734 (A0A2P4TAZ8)
  a CDP-1,2-diacyl-sn-glycerol + sn-glycerol 3-phosphate = a 1,2-diacyl-sn-glycero-3-phospho-(1'-sn-glycero-3'-phosphate) + CMP + H(+) [RHEA:12593]
